UDP-alpha-D-glucuronate biosynthesis in Pedobacter yulinensis

Class: Nucleotide-sugar biosynthesis. Proteins placed by automatic annotation (unreviewed entries).

Sub-pathway: UDP-alpha-D-glucuronate from UDP-alpha-D-glucose
Step 1 of 1: UDP-glucose 6-dehydrogenase (EC 1.1.1.22). Genes: C7T94_00115 (A0A2T3HQ40)
  UDP-alpha-D-glucose + 2 NAD(+) + H2O = UDP-alpha-D-glucuronate + 2 NADH + 3 H(+) [RHEA:23596]
